# Solute transport > carrier-mediated transport > DMT superfamily > solute transporter (NIPA)

Organism: Durio zibethinus
Source: MapMan bin assignment (PLAZA 5.0)

Genes assigned to this bin (10):
- Duzib052G1150
- Duzib052G1183
- Duzib132G0604
- Duzib147G0914
- Duzib150G1607
- Duzib168G0089
- Duzib168G1491
- Duzib212G1022
- Duzib264G1200
- Duzib268G0625

Identifier: 24.2.1.4
Parent bin: Solute transport > carrier-mediated transport > DMT superfamily
